Photosynthesis > calvin cycle > ribulose-1,5-bisphosphat carboxylase/oxygenase (RuBisCo) activity > RuBisCo assembly > auxiliary co-chaperone (CPN20)
Coffea canephora, MapMan bin assignment (PLAZA 5.0)

Identifier: 1.2.1.2.2
Parent bin: Photosynthesis > calvin cycle > ribulose-1,5-bisphosphat carboxylase/oxygenase (RuBisCo) activity > RuBisCo assembly

Genes assigned to this bin (1):
- Cc06_g12530
